L-proline biosynthesis in Fructilactobacillus florum 8D

Class: Amino-acid biosynthesis. Proteins placed by automatic annotation (unreviewed entries).

Sub-pathway: L-proline from L-glutamate 5-semialdehyde
Step 1 of 1: pyrroline-5-carboxylate reductase (EC 1.5.1.2). Genes: proC (B808_404, W9EHC3)
  L-proline + NADP(+) = (S)-1-pyrroline-5-carboxylate + NADPH + 2 H(+) [RHEA:14109]
  L-proline + NAD(+) = (S)-1-pyrroline-5-carboxylate + NADH + 2 H(+) [RHEA:14105]
